Staphylococcus aureus USA400-0051

Carbohydrate-active enzymes of this genome, by CAZy family (locus or protein name [GenBank protein]).
Taxonomy ID: 1280
Lineage: cellular organisms; Bacteria; Bacillati; Bacillota; Bacilli; Caryophanales; Staphylococcaceae; Staphylococcus
Glycoside Hydrolases (GH) in 13 proteins; GlycosylTransferases (GT) in 20 proteins; Carbohydrate Esterases (CE) in 2 proteins; Carbohydrate-Binding Modules (CBM) in 6 proteins

GH1 (2): SAU400_01662 [ATX71910.1]; SAU400_02486 (LacG) [ATX73664.1]
GH13 (2): SAU400_00385 (MalA) [ATX73058.1]; SAU400_01448 [ATX72092.1]
GH32 (1): SAU400_02537 [ATX73523.1]
GH73 (4): SAU400_02006 [ATX74075.1]; SAU400_04236 [ATX73296.1]; SAU400_03932 (AtL) [ATX72570.1]; SAU400_02378 [ATX73765.1]
GH170 (1): SAU400_03691 [ATX71838.1]
GHnc (3): SAU400_02594 [ATX73462.1]; SAU400_03417 (SceD) [ATX73576.1]; SAU400_02094 [ATX74007.1]
GT2 (5): SAU400_02101 [ATX74001.1]; SAU400_01291 (TagX) [ATX72257.1]; SAU400_01669 [ATX71902.1]; SAU400_04551 (IcaA) [ATX74097.1]; SAU400_01218 (CsbB) [ATX72320.1]
GT4 (7): SAU400_01377 [ATX72180.1]; SAU400_02002 [ATX74079.1]; SAU400_01376 [ATX72181.1]; SAU400_03344 [ATX71782.1]; SAU400_00940 [ATX72556.1]; SAU400_01781 [ATX71810.1]; SAU400_00488 [ATX72954.1]
GT8 (1): SAU400_02003 [ATX74078.1]
GT26 (1): SAU400_01295 (TagA) [ATX72253.1]
GT28 (2): SAU400_00961 (UgtP) [ATX72538.1]; SAU400_00533 (MurG) [ATX72916.1]
GT51 (3): SAU400_04268 (MgT) [ATX73388.1]; SAU400_03335 [ATX73255.1]; SAU400_00498 [ATX72947.1]
GT119 (1): SAU400_02714 [ATX73566.1]
CE4 (1): SAU400_04553 (IcaB) [ATX74099.1]
CE9 (1): SAU400_03250 [ATX72317.1]
CBM50 (4): SAU400_00722 [ATX72756.1]; SAU400_03185 (SpA) [ATX71764.1]; SAU400_04103 (EbpS) [ATX72975.1]; SAU400_01157 [ATX72370.1]
CBM50+CBM50 (1): SAU400_03242 [ATX72281.1]
CBM50+CBM50+CBM50 (1): SAU400_01459 [ATX72082.1]